Carbohydrate-active enzymes of one genome, by CAZy family (locus or protein name [GenBank protein]).
Glycoside Hydrolases (GH) in 104 proteins; GlycosylTransferases (GT) in 55 proteins; Polysaccharide Lyases (PL) in 6 proteins; Carbohydrate Esterases (CE) in 9 proteins; Carbohydrate-Binding Modules (CBM) in 51 proteins

GH2
  SY83_04785 [ANE45728.1]
  SY83_19970 [ANE48192.1]
  SY83_13510 [ANE47110.1]
  SY83_20050 [ANE48202.1]
  SY83_01535 [ANE45227.1]
GH3
  SY83_05150 [ANE45786.1]
  SY83_12430 [ANE46950.1]
  SY83_20085 [ANE48208.1]
GH4
  SY83_10425 [ANE46616.1]
  SY83_20125 [ANE48215.1]
  SY83_03385 [ANE45514.1]
  SY83_20880 [ANE48329.1]
  SY83_03520 [ANE45532.1]
GH5
  SY83_00540 [ANE45096.1]
GH5+CBM16+CBM16+CBM16
  SY83_10250 [ANE46591.1]
GH5+CBM32+CBM32
  SY83_21425 [ANE48414.1]
GH5+CBM62
  SY83_10220 [ANE46586.1]
GH13
  SY83_03510 [ANE45530.1]
GH14+CBM20
  SY83_02140 [ANE45328.1]
GH15
  SY83_08370 [ANE46286.1]
GH16
  SY83_09435 [ANE46460.1]
GH18
  SY83_06840 [ANE48770.1]
  SY83_18150 [ANE49007.1]
  SY83_00825 [ANE45121.1]
  SY83_00160 [ANE45052.1]
GH18+CBM5+CBM12
  SY83_07735 [ANE46178.1]
GH23
  SY83_14865 [ANE48943.1]
  SY83_21105 [ANE48361.1]
GH30+CBM61
  SY83_05260 [ANE48742.1]
GH31
  SY83_01755 [ANE45264.1]
  SY83_03680 [ANE45555.1]
GH32
  SY83_09130 [ANE48818.1]
GH36
  SY83_12130 [ANE46901.1]
  SY83_02175 [ANE45334.1]
  SY83_08070 [ANE46234.1]
  SY83_09285 [ANE46434.1]
  SY83_04355 [ANE45657.1]
  SY83_04405 [ANE45666.1]
  SY83_22450 [ANE48590.1]
  SY83_20330 [ANE49069.1]
GH38
  SY83_01630 [ANE48648.1]
  SY83_21395 [ANE49104.1]
  SY83_01625 [ANE45241.1]
  SY83_14280 [ANE47241.1]
GH39
  SY83_13475 [ANE47104.1]
GH39+CBM84+CBM84
  SY83_20365 [ANE48252.1]
GH42
  SY83_09125 [ANE46414.1]
  SY83_13285 [ANE47075.1]
  SY83_21215 [ANE48380.1]
GH43
  SY83_10450 [ANE46621.1]
GH43+CBM35
  SY83_20030 [ANE49062.1]
GH52
  SY83_03080 [ANE45472.1]
  SY83_06165 [ANE45942.1]
GH65
  SY83_09365 [ANE46447.1]
GH73
  SY83_21090 [ANE49094.1]
GH74
  SY83_04880 [ANE45743.1]
GH74+CBM13
  SY83_04865 [ANE45740.1]
GH74+CBM9+CBM9
  SY83_21870 [ANE48490.1]
  SY83_21865 [ANE48489.1]
GH76
  SY83_03250 [ANE45498.1]
GH76+CBM35
  SY83_03255 [ANE45499.1]
GH78
  SY83_08860 [ANE46371.1]
GH88
  SY83_04500 [ANE45681.1]
  SY83_21985 [ANE48510.1]
  SY83_00490 [ANE45088.1]
GH89+CBM32+CBM32+CBM32+CBM32+CBM32+CBM32
  SY83_02055 [ANE45313.1]
GH105
  SY83_03060 [ANE45468.1]
  SY83_03065 [ANE45469.1]
GH116
  SY83_05190 [ANE45793.1]
  SY83_13550 [ANE47116.1]
GH117
  SY83_22085 [ANE48525.1]
  SY83_04825 [ANE45735.1]
GH125
  SY83_01615 [ANE45239.1]
  SY83_03275 [ANE45500.1]
GH130
  SY83_12250 [ANE48883.1]
  SY83_04970 [ANE45758.1]
GH140
  SY83_08650 [ANE46335.1]
GH141
  SY83_01605 [ANE45237.1]
  SY83_05110 [ANE45780.1]
GH151
  SY83_21855 [ANE49112.1]
  SY83_13560 (fragment) [ANE47118.1]
GH154
  SY83_04495 [ANE48726.1]
GH171
  SY83_20095 [ANE48210.1]
GH172
  SY83_08675 [ANE46340.1]
GHnc
  SY83_01620 [ANE45240.1]
  SY83_07025 [ANE46076.1]
  SY83_09190 [ANE46422.1]
  SY83_09200 [ANE46423.1]
GHnc+CBM61
  SY83_09185 [ANE46421.1]
GT1
  SY83_14205 [ANE47228.1]
GT2
  SY83_07180 [ANE46101.1]
  SY83_14355 [ANE47254.1]
  SY83_19095 [ANE48050.1]
  SY83_08450 [ANE46300.1]
  SY83_04705 [ANE45714.1]
  SY83_08210 [ANE46259.1]
  SY83_16590 [ANE47635.1]
  SY83_13180 [ANE47059.1]
  SY83_08180 [ANE46253.1]
  SY83_13185 [ANE47060.1]
  SY83_07205 [ANE48778.1]
  SY83_02715 [ANE45415.1]
  SY83_08200 [ANE46257.1]
  SY83_06930 [ANE46061.1]
  SY83_03360 [ANE48693.1]
  SY83_12815 [ANE47007.1]
  SY83_07105 [ANE46089.1]
  SY83_16635 [ANE48979.1]
GT4
  SY83_18425 [ANE47942.1]
  SY83_07145 [ANE46095.1]
  SY83_13090 [ANE47046.1]
  SY83_13130 [ANE47052.1]
  SY83_08205 [ANE46258.1]
  SY83_07225 [ANE46105.1]
  SY83_10105 [ANE46568.1]
  SY83_08455 [ANE46301.1]
  SY83_02700 [ANE45412.1]
  SY83_09000 [ANE46394.1]
  SY83_08185 [ANE46254.1]
  SY83_13125 [ANE47051.1]
  SY83_21345 [ANE49102.1]
  SY83_07155 [ANE46097.1]
  SY83_09005 [ANE46395.1]
  SY83_08215 [ANE46260.1]
GT5
  SY83_03820 [ANE45575.1]
GT26
  SY83_10870 [ANE46690.1]
GT28
  SY83_08465 [ANE46303.1]
  SY83_15055 [ANE47371.1]
  SY83_12700 [ANE48894.1]
GT32
  SY83_08190 [ANE46255.1]
GT51
  SY83_06015 [ANE45919.1]
  SY83_18065 [ANE47883.1]
  SY83_15475 [ANE47445.1]
GT108
  SY83_12255 [ANE46920.1]
GT119
  SY83_15050 [ANE47370.1]
  SY83_15525 [ANE47453.1]
  SY83_02110 [ANE48658.1]
  SY83_13860 [ANE47171.1]
GT121
  SY83_02720 [ANE45416.1]
GT122
  SY83_08195 [ANE46256.1]
GTnc
  SY83_02710 [ANE45414.1]
  SY83_01805 [ANE45272.1]
GTnc+GT2
  SY83_16655 [ANE47644.1]
PL8
  SY83_13390 [ANE47090.1]
PL12
  SY83_13420 [ANE47095.1]
PL35+CBM35
  SY83_03070 (fragment) [ANE45470.1]
PLnc+CBM16
  SY83_14215 [ANE47230.1]
PLnc+CBM4+CBM16
  SY83_07660 [ANE46166.1]
CE4
  SY83_11605 [ANE46820.1]
  SY83_10565 [ANE48853.1]
  SY83_14170 [ANE47222.1]
  SY83_03315 [ANE45508.1]
  SY83_16290 [ANE48968.1]
CE7
  SY83_03310 [ANE45507.1]
CE9
  SY83_17645 [ANE47809.1]
CE14
  SY83_05320 [ANE45814.1]
  SY83_18430 [ANE47943.1]
CBM4+CBM22+GH10+CBMnc+CBM9
  SY83_07640 [ANE46162.1]
CBM12+GH18
  SY83_00105 [ANE45042.1]
CBM16+CBM16
  SY83_10300 [ANE46599.1]
CBM16+GH136
  SY83_13315 [ANE47081.1]
CBM30+GH9
  SY83_01955 [ANE45298.1]
CBM32
  SY83_03405 [ANE45517.1]
CBM32+CBM32+GH5+CBM16+CBM16+CBM16+CBM62
  SY83_21390 [ANE48408.1]
CBM32+CBM32+GH87
  SY83_04110 [ANE45620.1]
CBM32+CBM35+GH87
  SY83_00880 [ANE45131.1]
CBM34+GH13+CBM20
  SY83_21270 [ANE49099.1]
CBM35+CBM35+CBM35+GH87
  SY83_02010 [ANE48656.1]
CBM35+GH36
  SY83_04410 [ANE45667.1]
CBM48+GH13
  SY83_10590 [ANE46642.1]
  SY83_03835 [ANE45578.1]
CBM50
  SY83_19720 [ANE48148.1]
  SY83_06855 [ANE46050.1]
CBM50+CBM50+GH18
  SY83_12570 [ANE48891.1]
CBM54
  SY83_04795 [ANE45729.1]
CBM62
  SY83_20255 [ANE48237.1]
CBM66
  SY83_00555 [ANE45098.1]
CBM67+GH78
  SY83_02185 [ANE45336.1]
CBM84+GH50
  SY83_13365 [ANE47087.1]
CBM96+CBM96+PLnc+CBM32
  SY83_00560 [ANE45099.1]
CBM108
  SY83_10305 [ANE46600.1]

The entry described above is Paenibacillus swuensis DY6.